Biotin biosynthesis in Actinomarinicola tropica SCSIO 58843

Genome GCF_009650215.1 (Actinomycetota); 4 of 8 orthologous groups present.

- UbiE, Ubiquinone/menaquinone biosynthesis C-methylase UbiE/MenG (COG2226): GH723_RS00840 (WP_153757878.1, 355 aa), GH723_RS01180 (WP_195210451.1, 280 aa), GH723_RS02840 (WP_153758228.1, 200 aa), GH723_RS03925 (WP_153758421.1, 209 aa), GH723_RS05590 (WP_195210561.1, 261 aa), GH723_RS07535 (WP_153759080.1, 198 aa), GH723_RS10305 (WP_153759564.1, 245 aa), GH723_RS10445 (WP_229022770.1, 247 aa), GH723_RS10660 (WP_229022773.1, 232 aa), GH723_RS13265 (WP_229022828.1, 365 aa), GH723_RS14055 (WP_153760238.1, 268 aa), GH723_RS15485 (WP_153760491.1, 246 aa), GH723_RS17315 (WP_153760818.1, 204 aa), GH723_RS17795 (WP_153760901.1, 197 aa), GH723_RS17845 (WP_153760911.1, 373 aa)
- CypX, Cytochrome P450 (COG2124; EC 1.14.14.46): GH723_RS00160 (WP_153757755.1, 404 aa), GH723_RS02095 (WP_153758099.1, 648 aa), GH723_RS02215 (WP_153758119.1, 405 aa), GH723_RS02255 (WP_153758127.1, 407 aa), GH723_RS03995 (WP_153758434.1, 444 aa), GH723_RS04580 (WP_153758545.1, 418 aa), GH723_RS10000 (WP_153759507.1, 418 aa), GH723_RS11870 (WP_153759845.1, 382 aa)
- BioA, Adenosylmethionine-8-amino-7-oxononanoate aminotransferase (COG0161; EC 2.6.1.62): GH723_RS15780 (WP_195210367.1, 426 aa)
- BirA2, Biotin-protein ligase (COG0340; EC 6.3.4.15): GH723_RS12380 (WP_195210275.1, 266 aa)
Not found in this genome: BioW (COG1424), BioF (COG0156), BioD (COG0132), BioB (COG0502)
